DTDP-L-rhamnose biosynthesis in Calycomorphotria hydatis

Class: Carbohydrate biosynthesis. Proteins placed by automatic annotation (unreviewed entries).

Member: dTDP-4-dehydrorhamnose 3,5-epimerase (EC 5.1.3.13). Genes: rmlC (V22_40160, A0A517TEF2)
  dTDP-4-dehydro-6-deoxy-alpha-D-glucose = dTDP-4-dehydro-beta-L-rhamnose [RHEA:16969]
Member: dTDP-4-dehydrorhamnose reductase (EC 1.1.1.133). Genes: strL (V22_40170, A0A517TEE9)
  dTDP-beta-L-rhamnose + NADP(+) = dTDP-4-dehydro-beta-L-rhamnose + NADPH + H(+) [RHEA:21796]
